Predicted complex CTC1-STN1
Organism: Homo sapiens
Complex Portal accession: CPX-22399

Components:
CTC1 (CST complex subunit CTC1, UniProt Q2NKJ3)
STN1 (CST complex subunit STN1, UniProt Q9H668)

hu.MAP: huMAP3_05430.1
Evidence: machine learning method evidence used in automatic assertion (ECO:0008004)